Glycine and Serine Metabolism in Terriglobus roseus GAS232
Subsystem of EMBL GEMs Terriglobus roseus GAS232, a genome-scale metabolic model of Terriglobus roseus GAS232. It holds 9 reactions and 10 genes.
The model file names no subsystems; reactions are grouped by the subsystem or pathway that their identifiers have in BiGG, VMH, KEGG or MetaCyc, so a group may be only a fragment of its pathway.

1. D-serine dehydrogenase
   NADP+ + D-Serine <=> 2-Aminomalonate semialdehyde + H+ + NADPH  (cytosol)
   Genes: WP_083343448.1

2. L-serine dehydrogenase, EC 1.1.1.276
   NADP+ + L-Serine <=> 2-Aminomalonate semialdehyde + H+ + NADPH  (cytosol)
   Genes: WP_083343400.1 or WP_083343448.1

3. Glycerate kinase, EC 2.7.1.31
   ATP + (R)-Glycerate => D-Glycerate 2-phosphate + ADP + H+  (cytosol)
   Genes: WP_083347191.1

4. Phosphoglycerate dehydrogenase, EC 1.1.1.95
   3-Phospho-D-glycerate + NAD+ => 3-Phosphohydroxypyruvate + H+ + NADH  (cytosol)
   Genes: WP_083344279.1 or WP_083345782.1

5. Phosphoserine transaminase, EC 2.6.1.52
   3-Phosphohydroxypyruvate + L-Glutamate => 2-Oxoglutarate + O-Phospho-L-serine  (cytosol)

6. Phosphoserine phosphatase (L-serine), EC 3.1.3.3
   H2O + O-Phospho-L-serine => Phosphate + L-Serine  (cytosol)
   Genes: WP_083344210.1

7. Glycine hydroxymethyltransferase, reversible, EC 2.1.2.1
   L-Serine + 5,6,7,8-Tetrahydrofolate <=> Glycine + H2O + 5,10-Methylenetetrahydrofolate  (cytosol)
   Genes: WP_083346116.1

8. L-serine deaminase, EC 4.3.1.19
   L-Serine => Ammonium + Pyruvate  (cytosol)
   Genes: WP_083343690.1 or WP_083345778.1

9. L-threonine dehydrogenase, EC 1.1.1.103
   NAD+ + L-Threonine => L-2-Amino-3-oxobutanoate + H+ + NADH  (cytosol)
   Genes: WP_083344508.1